# Ether lipid metabolism - Bombus huntii (Hunt bumble bee)
KEGG pathway bhun00565
Organism: Bombus huntii (Hunt bumble bee) (Eukaryotes > Animals > Insects > Hymenoptera)
Derived from the reference map by orthology, which does not show that the pathway is active here.
Class: Metabolism > Lipid metabolism

[Reactions]
1-(1-Alkenyl)-sn-glycero-3-phosphocholine => sn-Glycero-3-phosphocholine. 1-(1-Alkenyl)-sn-glycero-3-phosphocholine + H2O <=> Aldehyde + sn-Glycero-3-phosphocholine (R02745, EC 3.3.2.2). Catalysed by alkenylglycerophosphocholine hydrolase: 126874801.
sn-Glycero-3-phosphoethanolamine => 1-(1-Alkenyl)-sn-glycero-3-phosphoethanolamine. 1-(1-Alkenyl)-sn-glycero-3-phosphoethanolamine + H2O <=> Aldehyde + sn-Glycero-3-phosphoethanolamine (R03415, EC 3.3.2.2). Catalysed by alkenylglycerophosphocholine hydrolase: 126874801.
O-1-Alk-1-enyl-2-acyl-sn-glycero-3-phosphoethanolamine => 1-(1-Alkenyl)-sn-glycero-3-phosphoethanolamine. O-1-Alk-1-enyl-2-acyl-sn-glycero-3-phosphoethanolamine + H2O <=> 1-(1-Alkenyl)-sn-glycero-3-phosphoethanolamine + Carboxylate (R07379, EC 3.1.1.4). Catalysed by secretory phospholipase A2: 126863517, 126866383, 126871804, 126872453, 126872454, GXIVsPLA2 (126873210), 126873632, 126873824; phospholipase B1, membrane-associated: 126870628; calcium-independent phospholipase A2: iPLA2-VIA (126873151).
1-(1-Alkenyl)-sn-glycero-3-phosphoethanolamine => 1-(1-Alkenyl)-sn-glycero-3-phosphate. 1-(1-Alkenyl)-sn-glycero-3-phosphoethanolamine + H2O <=> 1-(1-Alkenyl)-sn-glycero-3-phosphate + Ethanolamine (R07388, EC 3.1.4.39). Catalysed by lysophospholipase D: 126865154.
O-1-Alk-1-enyl-2-acyl-sn-glycero-3-phosphoethanolamine <=> 1-Alkenyl-2-acylglycerol. O-1-Alk-1-enyl-2-acyl-sn-glycero-3-phosphoethanolamine + CMP <=> 1-Alkenyl-2-acylglycerol + CDP-ethanolamine (R07384, EC 2.7.8.1). Catalysed by ethanolaminephosphotransferase: 126874597; choline/ethanolamine phosphotransferase: bbc (126870070).
O-1-Alk-1-enyl-2-acyl-sn-glycero-3-phosphoethanolamine => 2-Acyl-1-(1-alkenyl)-sn-glycero-3-phosphate. O-1-Alk-1-enyl-2-acyl-sn-glycero-3-phosphoethanolamine + H2O <=> 2-Acyl-1-(1-alkenyl)-sn-glycero-3-phosphate + Ethanolamine (R07385, EC 3.1.4.4). Catalysed by phospholipase D1/2: Pld (126868683); phospholipase D3/4: 126869791.
1-Alkyl-2-acetyl-sn-glycerol => 2-Acetyl-1-alkyl-sn-glycero-3-phosphocholine. CDP-choline + 1-Alkyl-2-acetyl-sn-glycerol <=> CMP + 2-Acetyl-1-alkyl-sn-glycero-3-phosphocholine (R04321, EC 2.7.8.2). Catalysed by choline/ethanolamine phosphotransferase: bbc.
2-Acetyl-1-alkyl-sn-glycero-3-phosphocholine => 1-Organyl-2-lyso-sn-glycero-3-phosphocholine. 2-Acetyl-1-alkyl-sn-glycero-3-phosphocholine + H2O <=> 1-Organyl-2-lyso-sn-glycero-3-phosphocholine + Acetate (R04452, EC 3.1.1.47). Catalysed by platelet-activating factor acetylhydrolase IB subunit alpha: Lis-1 (126865817).
1-Organyl-2-lyso-sn-glycero-3-phosphocholine => 2-Acetyl-1-alkyl-sn-glycero-3-phosphocholine. Acetyl-CoA + 1-Organyl-2-lyso-sn-glycero-3-phosphocholine <=> CoA + 2-Acetyl-1-alkyl-sn-glycero-3-phosphocholine (R03437, EC 2.3.1.67). Catalysed by lysophosphatidylcholine acyltransferase / lyso-PAF acetyltransferase: LPCAT (126867992).
1-Organyl-2-lyso-sn-glycero-3-phosphocholine => 1-Radyl-2-acyl-sn-glycero-3-phosphocholine. Acyl-CoA + 1-Organyl-2-lyso-sn-glycero-3-phosphocholine <=> CoA + 1-Radyl-2-acyl-sn-glycero-3-phosphocholine (R03438, EC 2.3.1.23). Catalysed by lysophosphatidylcholine acyltransferase / lyso-PAF acetyltransferase: LPCAT.
1-Radyl-2-acyl-sn-glycero-3-phosphocholine => 1-Organyl-2-lyso-sn-glycero-3-phosphocholine. 1-Radyl-2-acyl-sn-glycero-3-phosphocholine + H2O <=> 1-Organyl-2-lyso-sn-glycero-3-phosphocholine + Carboxylate (R07387, EC 3.1.1.4). Catalysed by secretory phospholipase A2: 126863517, 126866383, 126871804, 126872453, 126872454, GXIVsPLA2, 126873632, 126873824; phospholipase B1, membrane-associated: 126870628; calcium-independent phospholipase A2: iPLA2-VIA.
2-Acyl-1-alkyl-sn-glycero-3-phosphate => 1-Alkyl-2-acylglycerol. 2-Acyl-1-alkyl-sn-glycero-3-phosphate + H2O <=> 1-Alkyl-2-acylglycerol + Orthophosphate (R04162, EC 3.1.3.4). Catalysed by phospholipid phosphatase: wun (126864161), 126864979.
1-Alkyl-2-acylglycerol => 1-Alkyl-2-acylglycerophosphoethanolamine. CDP-ethanolamine + 1-Alkyl-2-acylglycerol <=> CMP + 1-Alkyl-2-acylglycerophosphoethanolamine (R06364, EC 2.7.8.1). Catalysed by ethanolaminephosphotransferase: 126874597; choline/ethanolamine phosphotransferase: bbc.
1-Alkyl-2-acylglycerophosphoethanolamine => O-1-Alk-1-enyl-2-acyl-sn-glycero-3-phosphoethanolamine. 1-Alkyl-2-acylglycerophosphoethanolamine + 2 Ferrocytochrome b5 + Oxygen + 2 H+ <=> O-1-Alk-1-enyl-2-acyl-sn-glycero-3-phosphoethanolamine + 2 Ferricytochrome b5 + 2 H2O (R04571, EC 1.14.19.77). Catalysed by plasmanylethanolamine desaturase: Kua (126865926).
1-Alkyl-2-acylglycerol => 1-Radyl-2-acyl-sn-glycero-3-phosphocholine. 1-Alkyl-2-acylglycerol + CDP-choline <=> 1-Radyl-2-acyl-sn-glycero-3-phosphocholine + CMP (R07389, EC 2.7.8.2). Catalysed by choline/ethanolamine phosphotransferase: bbc.
Acylglycerone phosphate => O-Alkylglycerone phosphate. Acylglycerone phosphate + Long-chain alcohol <=> O-Alkylglycerone phosphate + Long-chain acid anion (R04311, EC 2.5.1.26). Catalysed by alkyldihydroxyacetonephosphate synthase: Agps (126868723).
